Benzoate degradation - Paraburkholderia pallida
KEGG pathway ppai00362
Organism: Paraburkholderia pallida (Prokaryotes > Bacteria > Betaproteobacteria > Paraburkholderia)
The steps and any description are KEGG's general ones. This genome's genes are matched to them by orthology.
Class: Metabolism > Xenobiotics biodegradation and metabolism

Benzoate degradation, cyclohexanecarboxylic acid =>pimeloyl-CoA (module M00540, complete in this genome)
1) Cyclohexane-1-carboxylate => Cyclohexane-1-carbonyl-CoA. Cyclohexane-1-carboxylate + CoA + ATP <=> Cyclohexane-1-carbonyl-CoA + AMP + Diphosphate (R05620, EC 6.2.1.-). Catalysed by cyclohexanecarboxylate-CoA ligase: aliA (E1956_39125).
2) Cyclohexane-1-carbonyl-CoA => Cyclohex-1-ene-1-carbonyl-CoA. Cyclohexane-1-carbonyl-CoA + Acceptor <=> Cyclohex-1-ene-1-carbonyl-CoA + Reduced acceptor (R05619, EC 1.3.-.-). Catalysed by cyclohexanecarboxyl-CoA dehydrogenase: aliB (E1956_39130).
3) Cyclohex-1-ene-1-carbonyl-CoA => 2-Hydroxycyclohexane-1-carbonyl-CoA. Cyclohex-1-ene-1-carbonyl-CoA + H2O <=> 2-Hydroxycyclohexane-1-carbonyl-CoA (R05600, EC 4.2.1.-). Catalysed by cyclohex-1-ene-1-carboxyl-CoA hydratase: E1956_39120.
4) 2-Hydroxycyclohexane-1-carbonyl-CoA => 2-Oxocyclohexane-1-carbonyl-CoA. 2-Hydroxycyclohexane-1-carbonyl-CoA + NAD+ <=> 2-Oxocyclohexane-1-carbonyl-CoA + NADH + H+ (R05582, EC 1.1.1.-). Catalysed by 2-hydroxycyclohexanecarboxyl-CoA dehydrogenase: badH (E1956_39140), E1956_16140.
5) 2-Oxocyclohexane-1-carbonyl-CoA => Pimeloyl-CoA. 2-Oxocyclohexane-1-carbonyl-CoA + H2O <=> Pimeloyl-CoA (R05592, EC 3.1.2.-). Catalysed by 2-ketocyclohexanecarboxyl-CoA hydrolase: badI (E1956_39135).

Catechol ortho-cleavage, catechol => 3-oxoadipate (module M00568, complete in this genome)
1) Catechol => cis,cis-Muconate. Catechol + Oxygen <=> cis,cis-Muconate (R00817, EC 1.13.11.1). Catalysed by catechol 1,2-dioxygenase: catA (E1956_29245), catA (E1956_29880), catA (E1956_38630).
2) cis,cis-Muconate <=> (S)-5-Oxo-2,5-dihydrofuran-2-acetate (R06989, EC 5.5.1.1). Catalysed by muconate cycloisomerase: E1956_29870, E1956_38640.
3) (S)-5-Oxo-2,5-dihydrofuran-2-acetate <=> 2-Oxo-2,3-dihydrofuran-5-acetate (R06990, EC 5.3.3.4). Catalysed by muconolactone D-isomerase: catC (E1956_29875), catC (E1956_38645).
4) 2-Oxo-2,3-dihydrofuran-5-acetate => 3-Oxoadipate. 2-Oxo-2,3-dihydrofuran-5-acetate + H2O <=> 3-Oxoadipate (R02991, EC 3.1.1.24). Catalysed by 3-oxoadipate enol-lactonase: pcaD (E1956_19820), E1956_01810.

Benzene degradation, benzene => catechol (module M00548, complete in this genome)
1) Benzene => Phenol. Benzene + Oxygen + NADH + H+ <=> Phenol + NAD+ + H2O (R10042, EC 1.14.13.244). Catalysed by phenol/toluene 2-monooxygenase (NADH) P3/A3: E1956_29230; phenol/toluene 2-monooxygenase (NADH) P1/A1: E1956_29220; phenol/toluene 2-monooxygenase (NADH) P2/A2: E1956_29225; phenol/toluene 2-monooxygenase (NADH) P4/A4: E1956_29235; phenol/toluene 2-monooxygenase (NADH) P5/A5: E1956_29240; phenol/toluene 2-monooxygenase (NADH) P0/A0: E1956_29215.
2) Phenol => Catechol. Phenol + Oxygen + NADH + H+ <=> Catechol + NAD+ + H2O (R10043, EC 1.14.13.244). Catalysed by phenol/toluene 2-monooxygenase (NADH) P3/A3: E1956_29230; phenol/toluene 2-monooxygenase (NADH) P1/A1: E1956_29220; phenol/toluene 2-monooxygenase (NADH) P2/A2: E1956_29225; phenol/toluene 2-monooxygenase (NADH) P4/A4: E1956_29235; phenol/toluene 2-monooxygenase (NADH) P5/A5: E1956_29240; phenol/toluene 2-monooxygenase (NADH) P0/A0: E1956_29215.

Further reactions
Cyclohexane-1-carboxylate => trans-4-Hydroxycyclohexanecarboxylate. Cyclohexane-1-carboxylate + 2 Reduced ferredoxin + Oxygen + 2 H+ <=> trans-4-Hydroxycyclohexanecarboxylate + 2 Oxidized ferredoxin + H2O (R13327, EC 1.14.15.40). Catalysed by 3-phenylpropionate/trans-cinnamate dioxygenase ferredoxin reductase component: E1956_17410, E1956_24375, E1956_29625, E1956_31750, E1956_41195; ferredoxin, 2Fe-2S: fdx (E1956_12050).
2-Hydroxy-2,4-pentadienoate => 4-Hydroxy-2-oxopentanoate. 2-Hydroxy-2,4-pentadienoate + H2O <=> 4-Hydroxy-2-oxopentanoate (R02601, EC 4.2.1.80). Catalysed by 2-keto-4-pentenoate hydratase: mhpD (E1956_20825), mhpD (E1956_24330), E1956_27300, E1956_10805; 2-oxopent-4-enoate/cis-2-oxohex-4-enoate hydratase: dmpE (E1956_37240), E1956_45885.
4-Hydroxy-2-oxopentanoate => Acetaldehyde + Pyruvate. Acetaldehyde + Pyruvate <=> 4-Hydroxy-2-oxopentanoate (R00750, EC 4.1.3.39). Catalysed by 4-hydroxy 2-oxovalerate aldolase: dmpG (E1956_20835), dmpG (E1956_24320), dmpG (E1956_27310), dmpG (E1956_45895); 4-hydroxy-2-oxovalerate/4-hydroxy-2-oxohexanoate aldolase: dmpG (E1956_37230).
Acetaldehyde <=> Acetyl-CoA. Acetaldehyde + CoA + NAD+ <=> Acetyl-CoA + NADH + H+ (R00228, EC 1.2.1.10). Catalysed by acetaldehyde dehydrogenase: E1956_20830, E1956_24325, E1956_27305, E1956_45890; acetaldehyde/propanal dehydrogenase: E1956_37235.
2-Hydroxymuconate semialdehyde => 2-Hydroxymuconate. 2-Hydroxymuconate semialdehyde + NAD+ + H2O <=> 2-Hydroxymuconate + NADH + H+ (R02762, EC 1.2.1.85). Catalysed by aminomuconate-semialdehyde/2-hydroxymuconate-6-semialdehyde dehydrogenase: E1956_27295.
2-Hydroxymuconate <=> gamma-Oxalocrotonate (R03966, EC 5.3.2.6). Catalysed by 4-oxalocrotonate tautomerase: E1956_23020, E1956_31040.
gamma-Oxalocrotonate => 2-Hydroxy-2,4-pentadienoate. gamma-Oxalocrotonate <=> 2-Hydroxy-2,4-pentadienoate + CO2 (R02602, EC 4.1.1.77). Catalysed by 2-oxo-3-hexenedioate decarboxylase: E1956_27315.
Benzene-1,2,4-triol => 3-Hydroxy-cis,cis-muconate. Benzene-1,2,4-triol + Oxygen <=> 3-Hydroxy-cis,cis-muconate (R04061, EC 1.13.11.37). Catalysed by hydroxyquinol 1,2-dioxygenase: E1956_22205, E1956_40620, E1956_41160.
2-Maleylacetate => 3-Oxoadipate. 3-Oxoadipate + NAD+ <=> 2-Maleylacetate + NADH + H+ (R02988, EC 1.3.1.32). Catalysed by maleylacetate reductase: E1956_22190, E1956_28725, E1956_38450, E1956_40625, E1956_41165.
3-Oxoadipate => 3-Oxoadipyl-CoA. Succinyl-CoA + 3-Oxoadipate <=> Succinate + 3-Oxoadipyl-CoA (R02990, EC 2.8.3.6). Catalysed by 3-oxoadipate CoA-transferase, alpha subunit: E1956_19835; 3-oxoadipate CoA-transferase, beta subunit: E1956_19830.
3-Oxoadipyl-CoA => Succinyl-CoA + Acetyl-CoA. Succinyl-CoA + Acetyl-CoA <=> CoA + 3-Oxoadipyl-CoA (R00829, EC 2.3.1.16, 2.3.1.174). Catalysed by acetyl-CoA acyltransferase: E1956_18220, E1956_29680, E1956_05485, E1956_41355; 3-oxoadipyl-CoA thiolase: pcaF (E1956_25770), pcaF (E1956_05005).
2-Maleylacetate => 3-Oxoadipate. 3-Oxoadipate + NADP+ <=> 2-Maleylacetate + NADPH + H+ (R02989, EC 1.3.1.32). Catalysed by maleylacetate reductase: E1956_22190, E1956_28725, E1956_38450, E1956_40625, E1956_41165.
3,4-Dihydroxybenzoate => 3-Carboxy-cis,cis-muconate. 3,4-Dihydroxybenzoate + Oxygen <=> 3-Carboxy-cis,cis-muconate (R01631, EC 1.13.11.3). Catalysed by protocatechuate 3,4-dioxygenase, alpha subunit: pcaG (E1956_21370); protocatechuate 3,4-dioxygenase, beta subunit: pcaH (E1956_21365).
3-Carboxy-cis,cis-muconate => 2-Carboxy-2,5-dihydro-5-oxofuran-2-acetate. 2-Carboxy-2,5-dihydro-5-oxofuran-2-acetate <=> 3-Carboxy-cis,cis-muconate (R03307, EC 5.5.1.2). Catalysed by 3-carboxy-cis,cis-muconate cycloisomerase: E1956_19825.
2-Carboxy-2,5-dihydro-5-oxofuran-2-acetate <=> 2-Oxo-2,3-dihydrofuran-5-acetate. 2-Carboxy-2,5-dihydro-5-oxofuran-2-acetate <=> 2-Oxo-2,3-dihydrofuran-5-acetate + CO2 (R03470, EC 4.1.1.44). Catalysed by 4-carboxymuconolactone decarboxylase: E1956_18355, pcaC (E1956_19815), E1956_21915, E1956_29975, E1956_40035.
Parapyruvate => Pyruvate. Parapyruvate <=> 2 Pyruvate (R00008, EC 4.1.3.17). Catalysed by 4-hydroxy-4-methyl-2-oxoglutarate aldolase: ligK (E1956_34570), E1956_36300, E1956_36310.
4-Hydroxybenzoate <=> 3,4-Dihydroxybenzoate. 4-Hydroxybenzoate + Oxygen + NADPH + H+ <=> 3,4-Dihydroxybenzoate + NADP+ + H2O (R01298, EC 1.14.13.2). Catalysed by p-hydroxybenzoate 3-monooxygenase: pobA (E1956_22460).
4-Hydroxybenzoyl-CoA => 4-Hydroxybenzoate. 4-Hydroxybenzoyl-CoA + H2O <=> 4-Hydroxybenzoate + CoA (R01301, EC 3.1.2.23). Catalysed by 4-hydroxybenzoyl-CoA thioesterase: E1956_18890.
Benzoyl-CoA => 2,3-Epoxy-2,3-dihydrobenzoyl-CoA. Benzoyl-CoA + NADPH + H+ + Oxygen <=> 2,3-Epoxy-2,3-dihydrobenzoyl-CoA + NADP+ + H2O (R09555, EC 1.14.13.208). Catalysed by benzoyl-CoA 2,3-epoxidase subunit A: boxA (E1956_16990); benzoyl-CoA 2,3-epoxidase subunit B: boxB (E1956_16985).
2,3-Epoxy-2,3-dihydrobenzoyl-CoA => 3,4-Didehydroadipyl-CoA semialdehyde. 2,3-Epoxy-2,3-dihydrobenzoyl-CoA + 2 H2O <=> 3,4-Didehydroadipyl-CoA semialdehyde + Formate (R09556, EC 4.1.2.44). Catalysed by benzoyl-CoA-dihydrodiol lyase: E1956_16980.
3-Hydroxypimeloyl-CoA => 3-Oxopimeloyl-CoA. 3-Hydroxypimeloyl-CoA + NAD+ <=> 3-Oxopimeloyl-CoA + NADH + H+ (R05305, EC 1.1.1.35). Catalysed by 3-hydroxyacyl-CoA dehydrogenase / enoyl-CoA hydratase / 3-hydroxybutyryl-CoA epimerase: E1956_19320, E1956_43965; 3-hydroxyacyl-CoA dehydrogenase: E1956_18275, E1956_26400, E1956_42895, E1956_05480, E1956_10425.
3-Oxopimeloyl-CoA => Glutaryl-CoA. 3-Oxopimeloyl-CoA + CoA <=> Glutaryl-CoA + Acetyl-CoA (R05586, EC 2.3.1.16). Catalysed by acetyl-CoA acyltransferase: E1956_18220, E1956_29680, E1956_05485, E1956_41355.
Glutaryl-CoA => Crotonoyl-CoA. Glutaryl-CoA + Electron-transferring flavoprotein <=> Crotonoyl-CoA + Reduced electron-transferring flavoprotein + CO2 (R02488, EC 1.3.8.6). Catalysed by glutaryl-CoA dehydrogenase: E1956_06245.
Crotonoyl-CoA => (S)-3-Hydroxybutanoyl-CoA. (S)-3-Hydroxybutanoyl-CoA <=> Crotonoyl-CoA + H2O (R03026, EC 4.2.1.17). Catalysed by enoyl-CoA hydratase: E1956_05015; 3-hydroxyacyl-CoA dehydrogenase / enoyl-CoA hydratase / 3-hydroxybutyryl-CoA epimerase: E1956_19320, E1956_43965.
(S)-3-Hydroxybutanoyl-CoA => Acetoacetyl-CoA. (S)-3-Hydroxybutanoyl-CoA + NADP+ <=> Acetoacetyl-CoA + NADPH + H+ (R01976, EC 1.1.1.157). Catalysed by 3-hydroxybutyryl-CoA dehydrogenase: E1956_37610, E1956_41925, E1956_12630, E1956_13130.
Acetoacetyl-CoA => Acetyl-CoA. 2 Acetyl-CoA <=> CoA + Acetoacetyl-CoA (R00238, EC 2.3.1.16, 2.3.1.9). Catalysed by acetyl-CoA C-acetyltransferase: E1956_16065, E1956_19325, E1956_28560, E1956_29330, E1956_29720, E1956_32160, E1956_33475, E1956_37160, E1956_37190, E1956_38845, E1956_40320, E1956_42900, E1956_43060, E1956_43970, E1956_06970, E1956_08660, E1956_10135, E1956_10435, E1956_10620; acetyl-CoA acyltransferase: E1956_18220, E1956_29680, E1956_05485, E1956_41355.
Benzoate => Benzoyl-CoA. ATP + Benzoate + CoA <=> AMP + Diphosphate + Benzoyl-CoA (R01422, EC 6.2.1.25). Catalysed by benzoate-CoA ligase: E1956_16965.
2,3-Dihydroxybenzoate => Catechol. 2,3-Dihydroxybenzoate <=> Catechol + CO2 (R00821, EC 4.1.1.46). Catalysed by 2,3-dihydroxybenzoate decarboxylase: E1956_29595.
2,3-Dihydroxybenzoate => 3-Carboxy-2-hydroxymuconate semialdehyde. 2,3-Dihydroxybenzoate + Oxygen <=> 3-Carboxy-2-hydroxymuconate semialdehyde (R01507, EC 1.13.11.14). Catalysed by 2,3-dihydroxy-p-cumate/2,3-dihydroxybenzoate 3,4-dioxygenase: E1956_29315.
3-Hydroxybenzoate => 2,5-Dihydroxybenzoate. 3-Hydroxybenzoate + Oxygen + NADH + H+ <=> 2,5-Dihydroxybenzoate + NAD+ + H2O (R02589, EC 1.14.13.24). Catalysed by 3-hydroxybenzoate 6-monooxygenase: E1956_27195.
(1E)-4-Oxobut-1-ene-1,2,4-tricarboxylate => 4-Carboxy-4-hydroxy-2-oxoadipate. 4-Carboxy-4-hydroxy-2-oxoadipate <=> (1E)-4-Oxobut-1-ene-1,2,4-tricarboxylate + H2O (R04478, EC 4.2.1.83). Catalysed by 4-oxalmesaconate hydratase: E1956_29955, E1956_34565, E1956_36290.
4-Carboxy-4-hydroxy-2-oxoadipate <=> Oxaloacetate + Pyruvate (R00350, EC 4.1.3.17). Catalysed by 4-hydroxy-4-methyl-2-oxoglutarate aldolase: ligK, E1956_36300, E1956_36310.
Benzoate => (1R,6S)-1,6-Dihydroxycyclohexa-2,4-diene-1-carboxylate. Benzoate + NADH + H+ + Oxygen <=> (1R,6S)-1,6-Dihydroxycyclohexa-2,4-diene-1-carboxylate + NAD+ (R05621, EC 1.14.12.10). Catalysed by benzoate/toluate 1,2-dioxygenase subunit alpha: E1956_38625; benzoate/toluate 1,2-dioxygenase subunit beta: benB (E1956_38620); benzoate/toluate 1,2-dioxygenase reductase component: E1956_38615.
(1R,6S)-1,6-Dihydroxycyclohexa-2,4-diene-1-carboxylate => Catechol. (1R,6S)-1,6-Dihydroxycyclohexa-2,4-diene-1-carboxylate + NAD+ <=> Catechol + NADH + CO2 + H+ (R00813, EC 1.3.1.25). Catalysed by dihydroxycyclohexadiene carboxylate dehydrogenase: E1956_38610.
Benzoate => (1R,6S)-1,6-Dihydroxycyclohexa-2,4-diene-1-carboxylate. Benzoate + NADPH + H+ + Oxygen <=> (1R,6S)-1,6-Dihydroxycyclohexa-2,4-diene-1-carboxylate + NADP+ (R05622, EC 1.14.12.10). Catalysed by benzoate/toluate 1,2-dioxygenase subunit alpha: E1956_38625; benzoate/toluate 1,2-dioxygenase subunit beta: benB; benzoate/toluate 1,2-dioxygenase reductase component: E1956_38615.
2,6-Dihydroxybenzoate => Resorcinol. 2,6-Dihydroxybenzoate <=> Resorcinol + CO2 (R11353, EC 4.1.1.103). Catalysed by gamma-resorcylate decarboxylase: E1956_34520, E1956_44095, E1956_45025.

Modules complete in this genome
Benzoate degradation, cyclohexanecarboxylic acid =>pimeloyl-CoA (M00540)
Benzene degradation, benzene => catechol (M00548)
Benzoate degradation, benzoate => catechol / methylbenzoate => methylcatechol (M00551)
Catechol ortho-cleavage, catechol => 3-oxoadipate (M00568)
